Benzoate degradation - Lactobacillus amylolyticus
KEGG pathway lamy00362
Organism: Lactobacillus amylolyticus (Prokaryotes > Bacteria > Bacilli > Lactobacillus)
Projected from a reference pathway through KEGG orthologs, so not all of it need apply to this organism.
Class: Metabolism > Xenobiotics biodegradation and metabolism

## Reactions
  2-Hydroxymuconate <=> gamma-Oxalocrotonate (R03966, EC 5.3.2.6). Catalysed by 4-oxalocrotonate tautomerase: B1745_02575.
  Acetoacetyl-CoA => Acetyl-CoA. 2 Acetyl-CoA <=> CoA + Acetoacetyl-CoA (R00238, EC 2.3.1.9). Catalysed by acetyl-CoA C-acetyltransferase: B1745_05025.
